EMBL GEMs Merdimonas faecis BR31: Carbohydrates and related molecules
Organism: Merdimonas faecis BR31
4 reactions and 3 genes.
The model file names no subsystems; reactions are grouped by the subsystem or pathway that their identifiers have in BiGG, VMH, KEGG or MetaCyc, so a group may be only a fragment of its pathway.

1. Arabinose reductase, EC 1.1.1.2, 1.1.1.21
   L-Arabinose + H+ + NADPH <=> NADP+ + L Arabinitol  (cytosol)
   Genes: BKD12_RS14235

2. Alpha N arabinofuranosidase
   3 H2O + Alpha L Arabinan => 3 L-Arabinose  (extracellular space)
   Genes: arfA

3. Methyl cis aconitase
   2-Methylcitrate <=> Methylisocitrate  (cytosol)

4. Maltodextrin glucosidase  dextrin
   2 H2O + Dextrin => 2 D-Glucose  (cytosol)
   Genes: BKD12_RS15250

Genes: BKD12_RS14235, arfA, BKD12_RS15250